UDP-D-glucuronate biosynthesis (from myo-inositol)

Organism: Olea europaea
Source: Plant Reactome R-OEU-1119431

Inferred computationally, by protein orthology, from the curated rice pathway; names of forms and residue numbers follow that pathway's proteins.

Part of: Carbohydrate metabolism

Steps in order:

Reaction 1: Myo-inositol oxygenase
Inputs: O2 + Ins
Outputs: H2O + GlcA
Takes place in: cytosol
Catalyst: Homologues of inositol oxygenase (LOC_OS06G36560.1), inositol oxygenase activity (EC 1.13.99.1)
Where:
  Ins = myo-inositol
  GlcA = D-glucuronate
  Homologues of inositol oxygenase (LOC_OS06G36560.1) = any of OE9A081260, OE9A066792, OE9A013150, OE9A051425, OE9A076525, OE9A106640, OE9A107426
Next: step 2

Reaction 2: Glucuronokinase
Inputs: GlcA + ATP
Outputs: alpha-D-glucuronate 1-phosphate + ADP
Takes place in: cytosol
Catalyst: Homologues of Glucuronokinase (LOC_Os11g11060.1), glucuronokinase activity (EC 2.7.1.43)
Where:
  alpha-D-glucuronate 1-phosphate = D-glucuronate 1-phosphate
  Homologues of Glucuronokinase (LOC_Os11g11060.1) = any of OE9A021172, OE9A078314, OE9A047852
Next: step 3

Reaction 3: Glucuronate-1-phosphate uridylyltransferase
Inputs: alpha-D-glucuronate 1-phosphate + UTP
Outputs: UDP-GlcA + PPi
Takes place in: cytosol
Catalyst: Homologues of Glucuronate-1-phosphate uridylyltransferase (LOC_Os06g48760), glucuronate-1-phosphate uridylyltransferase activity (EC 2.7.7.44)
Where:
  UDP-GlcA = UDP-alpha-D-glucuronate(3-)
  Homologues of Glucuronate-1-phosphate uridylyltransferase (LOC_Os06g48760) = any of OE9A055249, OE9A093646

Participating genes (12): OE9A013150, OE9A021172, OE9A047852, OE9A051425, OE9A055249, OE9A066792, OE9A076525, OE9A078314, OE9A081260, OE9A093646, OE9A106640, OE9A107426